# Chromatin organisation > DNA methylation > RNA-independent DNA methylation > BRAT1-BRP1 anti-silencing regulator complex > component BRP1

Organism: Spirodela polyrhiza
Source: MapMan bin assignment (PLAZA 5.0)

Genes assigned to this bin (1):
- Spipo8G0048400

Identifier: 12.5.2.6.2
Parent bin: Chromatin organisation > DNA methylation > RNA-independent DNA methylation > BRAT1-BRP1 anti-silencing regulator complex
